A KEGG organism pathway
Organism: Pseudomonas solani Sm006 (Prokaryotes > Bacteria > other Gammaproteobacteria > Pseudomonas)
Derived from the reference map by orthology, which does not show that the pathway is active here.

## Genes
* ligB (PSm6_24700): DNA ligase B [K01972; EC 6.5.1.2]
* ligA (PSm6_43220): DNA ligase [K01972; EC 6.5.1.2]
* dnaB (PSm6_14450): replicative DNA helicase [K02314; EC 5.6.2.3]
* dnaG (PSm6_26420): DNA primase [K02316; EC 2.7.7.101]
* polA (PSm6_21070): DNA polymerase I [K02335; EC 2.7.7.7]
* dnaE (PSm6_07320): DNA polymerase III subunit alpha [K02337; EC 2.7.7.7]
* PSm6_20070: DNA polymerase III subunit beta [K02338; EC 2.7.7.7]
* holC (PSm6_09510): DNA polymerase III subunit chi [K02339; EC 2.7.7.7]
* holA (PSm6_29420): DNA polymerase III subunit delta [K02340; EC 2.7.7.7]
* holB (PSm6_39420): DNA polymerase III subunit delta' [K02341; EC 2.7.7.7]
* dnaQ (PSm6_01540): DNA polymerase III subunit epsilon [K02342; EC 2.7.7.7]
* PSm6_25640: DNA polymerase III subunit epsilon [K02342; EC 2.7.7.7]
* PSm6_29820: DNA polymerase III subunit epsilon [K02342; EC 2.7.7.7]
* PSm6_43260: hypothetical protein [K02343; EC 2.7.7.7]
* ssb (PSm6_27410): single-stranded DNA-binding protein [K03111]
* rnhA (PSm6_01550): ribonuclease HI [K03469; EC 3.1.26.4]
* rnhB (PSm6_07330): ribonuclease HII [K03470; EC 3.1.26.4]

The pathway described above: DNA replication - Pseudomonas solani Sm006
KEGG pathway psoa03030
Class: Genetic Information Processing > Replication and repair

A complex network of interacting proteins and enzymes is required for DNA replication. Generally, DNA replication follows a multistep enzymatic pathway. At the DNA replication fork, a DNA helicase (DnaB or MCM complex) precedes the DNA synthetic machinery and unwinds the duplex parental DNA in cooperation with the SSB or RPA. On the leading strand, replication occurs continuously in a 5 to 3 direction, whereas on the lagging strand, DNA replication occurs discontinuously by synthesis and joining of short Okazaki fragments. In prokaryotes, the leading strand replication apparatus consists of a DNA polymerase (pol III core), a sliding clamp (beta), and a clamp loader (gamma delta complex). The DNA primase (DnaG) is needed to form RNA primers. Normally, during replication of the lagging-strand DNA template, an RNA primer is removed either by an RNase H or by the 5 to 3 exonuclease activity of DNA pol I, and the DNA ligase joins the Okazaki fragments. In eukaryotes, three DNA polymerases (alpha, delta, and epsilon) have been identified. DNA primase forms a permanent complex with DNA polymerase alpha. PCNA and RFC function as a clamp and a clamp loader. FEN 1 and RNase H1 remove the RNA from the Okazaki fragments and DNA ligase I joins the DNA.
